L-arginine biosynthesis in Phytohabitans flavus

Class: Amino-acid biosynthesis. Proteins placed by automatic annotation (unreviewed entries).

Sub-pathway: L-arginine from L-ornithine and carbamoyl phosphate
Step 2 of 3: argininosuccinate synthase (EC 6.3.4.5). Genes: argG (Pflav_007400, A0A6F8XKJ0)
  L-citrulline + L-aspartate + ATP = 2-(N(omega)-L-arginino)succinate + AMP + diphosphate + H(+) [RHEA:10932]

Sub-pathway: N(2)-acetyl-L-ornithine from L-glutamate
Step 1 of 4: amino-acid N-acetyltransferase (EC 2.3.1.1); glutamate N-acetyltransferase (EC 2.3.1.35). Genes: argJ (Pflav_007350, A0A6F8XKI6)
  L-glutamate + acetyl-CoA = N-acetyl-L-glutamate + CoA + H(+) [RHEA:24292]
  N(2)-acetyl-L-ornithine + L-glutamate = N-acetyl-L-glutamate + L-ornithine [RHEA:15349]
Step 3 of 4: N-acetyl-gamma-glutamyl-phosphate reductase (EC 1.2.1.38). Genes: argC (Pflav_007340, A0A6F8XKI0)
  N-acetyl-L-glutamate 5-semialdehyde + phosphate + NADP(+) = N-acetyl-L-glutamyl 5-phosphate + NADPH + H(+) [RHEA:21588]

Not placed at a step:
Other members. Genes: argR (Pflav_007390, A0A6F8XKL4)
